Organism: Thermodesulfobium acidiphilum. Proteins placed by automatic annotation (unreviewed entries).

Member: phenylacetate--CoA ligase (EC 6.2.1.30). Genes: TDSAC_1431 (A0A2R4W1T7), TDSAC_1427 (A0A2R4W1U4), TDSAC_1575 (A0A2R4W264)
  2-phenylacetate + ATP + CoA = phenylacetyl-CoA + AMP + diphosphate [RHEA:20956]

Pathway: phenylacetate degradation (aromatic compound metabolism) in Thermodesulfobium acidiphilum.
